Thiamine diphosphate biosynthesis in Clostridium manihotivorum

Class: Cofactor biosynthesis. Proteins placed by automatic annotation (unreviewed entries).

Sub-pathway: 4-methyl-5-(2-phosphoethyl)-thiazole from 5-(2-hydroxyethyl)-4-methylthiazole
Step 1 of 1: hydroxyethylthiazole kinase (EC 2.7.1.50). Genes: thiM (C1I91_19530, A0A410DX73)
  5-(2-hydroxyethyl)-4-methylthiazole + ATP = 4-methyl-5-(2-phosphooxyethyl)-thiazole + ADP + H(+) [RHEA:24212]

Sub-pathway: thiamine phosphate from 4-amino-2-methyl-5-diphosphomethylpyrimidine and 4-methyl-5-(2-phosphoethyl)-thiazole
Step 1 of 1: thiamine phosphate synthase (EC 2.5.1.3). Genes: thiE (C1I91_24985, A0A3R5X4P9)
  2-[(2R,5Z)-2-carboxy-4-methylthiazol-5(2H)-ylidene]ethyl phosphate + 4-amino-2-methyl-5-(diphosphooxymethyl)pyrimidine + 2 H(+) = thiamine phosphate + CO2 + diphosphate [RHEA:47844]
  4-methyl-5-(2-phosphooxyethyl)-thiazole + 4-amino-2-methyl-5-(diphosphooxymethyl)pyrimidine + H(+) = thiamine phosphate + diphosphate [RHEA:22328]
  2-(2-carboxy-4-methylthiazol-5-yl)ethyl phosphate + 4-amino-2-methyl-5-(diphosphooxymethyl)pyrimidine + 2 H(+) = thiamine phosphate + CO2 + diphosphate [RHEA:47848]
Step 1 of 1: thiamine phosphate synthase (EC 2.5.1.3). Genes: thiE (C1I91_19525, A0A410DXC6)
  2-[(2R,5Z)-2-carboxy-4-methylthiazol-5(2H)-ylidene]ethyl phosphate + 4-amino-2-methyl-5-(diphosphooxymethyl)pyrimidine + 2 H(+) = thiamine phosphate + CO2 + diphosphate [RHEA:47844]
  2-(2-carboxy-4-methylthiazol-5-yl)ethyl phosphate + 4-amino-2-methyl-5-(diphosphooxymethyl)pyrimidine + 2 H(+) = thiamine phosphate + CO2 + diphosphate [RHEA:47848]
  4-methyl-5-(2-phosphooxyethyl)-thiazole + 4-amino-2-methyl-5-(diphosphooxymethyl)pyrimidine + H(+) = thiamine phosphate + diphosphate [RHEA:22328]

Not placed at a step:
Member: tRNA uracil 4-sulfurtransferase (EC 2.8.1.4). Genes: thiI (C1I91_22285, A0A410DYJ2)
  [ThiI sulfur-carrier protein]-S-sulfanyl-L-cysteine + a uridine in tRNA + 2 reduced [2Fe-2S]-[ferredoxin] + ATP + H(+) = [ThiI sulfur-carrier protein]-L-cysteine + a 4-thiouridine in tRNA + 2 oxidized [2Fe-2S]-[ferredoxin] + AMP + diphosphate [RHEA:24176]
  [ThiS sulfur-carrier protein]-C-terminal Gly-Gly-AMP + S-sulfanyl-L-cysteinyl-[cysteine desulfurase] + AH2 = [ThiS sulfur-carrier protein]-C-terminal-Gly-aminoethanethioate + L-cysteinyl-[cysteine desulfurase] + A + AMP + 2 H(+) [RHEA:43340]
Member: phosphomethylpyrimidine synthase (EC 4.1.99.17). Genes: thiC (C1I91_06850, A0A3R5QSC0)
  5-amino-1-(5-phospho-beta-D-ribosyl)imidazole + S-adenosyl-L-methionine = 4-amino-2-methyl-5-(phosphooxymethyl)pyrimidine + CO + 5'-deoxyadenosine + formate + L-methionine + 3 H(+) [RHEA:24840]
Member: thiazole synthase (EC 2.8.1.10). Genes: thiG (C1I91_06865, A0A3R5V6M2)
  [ThiS sulfur-carrier protein]-C-terminal-Gly-aminoethanethioate + 2-iminoacetate + 1-deoxy-D-xylulose 5-phosphate = [ThiS sulfur-carrier protein]-C-terminal Gly-Gly + 2-[(2R,5Z)-2-carboxy-4-methylthiazol-5(2H)-ylidene]ethyl phosphate + 2 H2O + H(+) [RHEA:26297]
